Organism: Aphanothece sacrum FPU1. Proteins placed by automatic annotation (unreviewed entries).

Sub-pathway: glutathione from L-cysteine and L-glutamate
Step 2 of 2: glutathione synthase (EC 6.3.2.3). Genes: gshB (AsFPU1_3972, A0A401IMS1)
  gamma-L-glutamyl-L-cysteine + glycine + ATP = glutathione + ADP + phosphate + H(+) [RHEA:13557]

Pathway: glutathione biosynthesis (sulfur metabolism) in Aphanothece sacrum FPU1.
